Bacteriochlorophyll biosynthesis (light-independent) in Sulfitobacter alexandrii

Class: Porphyrin-containing compound metabolism. Proteins placed by automatic annotation (unreviewed entries).

Member: ferredoxin:protochlorophyllide reductase (ATP-dependent) (EC 1.3.7.7). Genes: bchB (BOO69_19185, A0A1J0WN04), bchN (BOO69_19190, A0A1J0WN61), bchL (BOO69_19175, A0A1J0WNE6)
  chlorophyllide a + oxidized 2[4Fe-4S]-[ferredoxin] + 2 ADP + 2 phosphate = protochlorophyllide a + reduced 2[4Fe-4S]-[ferredoxin] + 2 ATP + 2 H2O [RHEA:28202]
Member: magnesium-protoporphyrin IX monomethyl ester (oxidative) cyclase (EC 1.14.13.81). Genes: acsF (BOO69_19140, A0A1J0WMZ6)
  Mg-protoporphyrin IX 13-monomethyl ester + 3 NADPH + 3 O2 + 2 H(+) = 3,8-divinyl protochlorophyllide a + 3 NADP(+) + 5 H2O [RHEA:33235]
